Organism: Rattus norvegicus (translated from human by orthology)

Regulation collected from pathway and interaction resources:
1. A0A8I6A2F9 inhibits [this gene product] [DIP, SIGNOR; PMID 22705208, 20679355]
2. A0A0G2K736 inhibits [this gene product] [SPIKE; PMID 15620353]
3. Fgf11 inhibits [this gene product] [SIGNOR; PMID 20679355]
4. Fgf13 (Fibroblast growth factor 13) inhibits [this gene product] [SIGNOR; PMID 20679355]
5. Fgf14 (Fibroblast growth factor 14) inhibits [this gene product] [SIGNOR; PMID 20679355]
6. Nedd4l inhibits [this gene product] [SIGNOR; PMID 23778145]
7. Signalling regulators without a cited paper, each inhibits [this gene product]: A6I1C1, Prkaca [KEGG]
8. Epas1 regulates transcription of [this gene product] [PAZAR; PMID 20061373]
9. Esr1 represses transcription of [this gene product] [SIGNOR; PMID 22169964]
10. Esr2 represses transcription of [this gene product] [SIGNOR; PMID 22169964]

Target: Scn1a
Identifier: A0A0G2K6Y2